L-arginine biosynthesis in Acidianus sulfidivorans JP7

Class: Amino-acid biosynthesis. Proteins placed by automatic annotation (unreviewed entries).

Sub-pathway: carbamoyl phosphate from bicarbonate
Step 1 of 1: carbamoyl-phosphate synthase (glutamine-hydrolyzing) (EC 6.3.5.5). Genes: carA (DFR86_08290, A0A2U9IQN9)
  hydrogencarbonate + L-glutamine + 2 ATP + H2O = carbamoyl phosphate + L-glutamate + 2 ADP + phosphate + 2 H(+) [RHEA:18633]
  L-glutamine + H2O = L-glutamate + NH4(+) [RHEA:15889]
Step 1 of 1: carbamoyl-phosphate synthase (glutamine-hydrolyzing) (EC 6.3.5.5); carbamoyl-phosphate synthase (ammonia) (EC 6.3.4.16). Genes: carB (DFR86_08285, A0A2U9INF8)
  hydrogencarbonate + L-glutamine + 2 ATP + H2O = carbamoyl phosphate + L-glutamate + 2 ADP + phosphate + 2 H(+) [RHEA:18633]
  hydrogencarbonate + NH4(+) + 2 ATP = carbamoyl phosphate + 2 ADP + phosphate + 2 H(+) [RHEA:18029]

Sub-pathway: L-arginine from L-ornithine and carbamoyl phosphate
Step 2 of 3: argininosuccinate synthase (EC 6.3.4.5). Genes: argG (DFR86_08300, A0A2U9INH5)
  L-citrulline + L-aspartate + ATP = 2-(N(omega)-L-arginino)succinate + AMP + diphosphate + H(+) [RHEA:10932]
Step 3 of 3: argininosuccinate lyase (EC 4.3.2.1). Genes: argH (DFR86_08295, A0A2U9INF7)
  2-(N(omega)-L-arginino)succinate = fumarate + L-arginine [RHEA:24020]

Not placed at a step:
Member: [amino-group carrier protein]-6-phospho-L-2-aminoadipate reductase (EC 1.2.1.103); [amino-group carrier protein]-5-phospho-L-glutamate reductase (EC 1.2.1.106). Genes: lysY (DFR86_07280, A0A2U9IMW0)
  [amino-group carrier protein]-C-terminal-N-(1-carboxy-5-oxopentan-1-yl)-L-glutamine + phosphate + NADP(+) = [amino-group carrier protein]-C-terminal-N-(1-carboxy-5-phosphooxy-5-oxopentan-1-yl)-L-glutamine + NADPH + H(+) [RHEA:41948]
  [amino-group carrier protein]-C-terminal-gamma-(L-glutamyl-5-semialdehyde)-L-glutamate + phosphate + NADP(+) = [amino-group carrier protein]-C-terminal-gamma-(5-phospho-L-glutamyl)-L-glutamate + NADPH + H(+) [RHEA:52668]
Member: [amino-group carrier protein]-L-glutamate 6-kinase (EC 2.7.2.19); [amino-group carrier protein]-L-2-aminoadipate 6-kinase (EC 2.7.2.17). Genes: argB (DFR86_07285, A0A2U9IMS8)
  [amino-group carrier protein]-C-terminal-gamma-(L-glutamyl)-L-glutamate + ATP = [amino-group carrier protein]-C-terminal-gamma-(5-phospho-L-glutamyl)-L-glutamate + ADP [RHEA:52632]
  [amino-group carrier protein]-C-terminal-N-(1,4-dicarboxybutan-1-yl)-L-glutamine + ATP = [amino-group carrier protein]-C-terminal-N-(1-carboxy-5-phosphooxy-5-oxopentan-1-yl)-L-glutamine + ADP [RHEA:41944]
Member: [amino-group carrier protein]-gamma-(L-ornithyl)-L-glutamate aminotransferase (EC 2.6.1.124); [amino group carrier protein]-gamma-(L-lysyl)-L-glutamate aminotransferase (EC 2.6.1.118). Genes: lysJ (DFR86_07305, A0A2U9IMW7)
  [amino-group carrier protein]-C-terminal-gamma-(L-ornithyl)-L-glutamate + 2-oxoglutarate = [amino-group carrier protein]-C-terminal-gamma-(L-glutamyl-5-semialdehyde)-L-glutamate + L-glutamate [RHEA:52672]
  [amino-group carrier protein]-C-terminal-gamma-(L-lysyl)-L-glutamate + 2-oxoglutarate = [amino-group carrier protein]-C-terminal-N-(1-carboxy-5-oxopentan-1-yl)-L-glutamine + L-glutamate [RHEA:41952]
Member: [amino group carrier protein]-ornithine hydrolase (EC 3.5.1.132); [amino group carrier protein]-lysine hydrolase (EC 3.5.1.130). Genes: lysK (DFR86_07310, A0A2U9IN52)
  [amino-group carrier protein]-C-terminal-gamma-(L-ornithyl)-L-glutamate + H2O = [amino-group carrier protein]-C-terminal-L-glutamate + L-ornithine [RHEA:52676]
  [amino-group carrier protein]-C-terminal-gamma-(L-lysyl)-L-glutamate + H2O = [amino-group carrier protein]-C-terminal-L-glutamate + L-lysine [RHEA:48684]
